Lipid A biosynthesis in Xylanimonas cellulosilytica DSM 15894

Genome GCF_000024965.1 (Actinomycetota); 2 of 9 orthologous groups present.

- LpxD, UDP-3-O-[3-hydroxymyristoyl] glucosamine N-acyltransferase (COG1044; EC 2.3.1.191): XCEL_RS13220 (WP_012879381.1, 135 aa)
- LpxP, Palmitoleoyl-ACP: Kdo2-lipid-IV acyltransferase (COG1560; EC 2.3.1.242): XCEL_RS08330 (WP_012878424.1, 326 aa)
Not found in this genome: LpxA (COG1043), LpxC (COG0774), LpxB (COG0763), LpxK (COG1663), KdsA (COG2877), KdsB (COG1212), KdtA (COG1519)
